Organism: Salvia bowleyana
Source: MapMan bin assignment (PLAZA 5.0)

Scaffold component (2):
SalBow2G1386, SalBow8G1367

Substrate adaptor activities (17):
SalBow8G4305, SalBow6G5588, SalBow6G0773, SalBow5G0766, SalBow6G3194, SalBow4G0095, SalBow2G0926, SalBow5G2705, SalBow5G2476, SalBow8G5561, SalBow3G0836, SalBow6G0164, SalBow6G1060, SalBow3G1400, SalBow5G1297, SalBow3G2502, SalBow6G1523

MapMan bin: Protein homeostasis > ubiquitin-proteasome system > ubiquitin-fold protein conjugation > Cullin-based ubiquitylation complexes > CUL3-BTB E3 ubiquitin ligase complexes
Identifier: 19.2.2.8.2
Parent bin: Protein homeostasis > ubiquitin-proteasome system > ubiquitin-fold protein conjugation > Cullin-based ubiquitylation complexes
Child terms with annotated genes: Protein homeostasis > ubiquitin-proteasome system > ubiquitin-fold protein conjugation > Cullin-based ubiquitylation complexes > CUL3-BTB E3 ubiquitin ligase complexes > scaffold component CUL3 (2); Protein homeostasis > ubiquitin-proteasome system > ubiquitin-fold protein conjugation > Cullin-based ubiquitylation complexes > CUL3-BTB E3 ubiquitin ligase complexes > BTB/POZ substrate adaptor activities (17)
